Organism: Streptococcus infantis ATCC 700779. Proteins placed by automatic annotation (unreviewed entries).

Member: non-specific protein-tyrosine kinase (EC 2.7.10.2). Genes: cpsD (HMPREF9423_1885, E8K322)
  L-tyrosyl-[protein] + ATP = O-phospho-L-tyrosyl-[protein] + ADP + H(+) [RHEA:10596]
Member: protein-tyrosine-phosphatase (EC 3.1.3.48). Genes: cpsB (HMPREF9423_1883, E8K320)
  O-phospho-L-tyrosyl-[protein] + H2O = L-tyrosyl-[protein] + phosphate [RHEA:10684]
Other members. Genes: cps4C (HMPREF9423_1884, E8K321)

Pathway: capsule polysaccharide biosynthesis (capsule biogenesis) in Streptococcus infantis ATCC 700779.
